# Two-component system - Devosia polycyclovorans
KEGG pathway dpv02020
Organism: Devosia polycyclovorans (Prokaryotes > Bacteria > Alphaproteobacteria > Devosia)
Genes are placed on KEGG's reference pathway by orthology. The organism may not use every step.
Class: Environmental Information Processing > Signal transduction

Interactions and regulation (reference wiring, genes placed by orthology):
* Key: -> activation, -| inhibition, => induced expression, =| repressed expression, --- binding, -+- dissociation, ..> indirect effect, -/- lost interaction, ... state change.
* Orthophosphate is linked to ACE4RL_00225 [phoR] (relation type not given)
* ACE4RL_00225 [phoR] -> phoB (phosphorylation)
* ACE4RL_14825 [tctE] -> ACE4RL_14820 [tctD] (phosphorylation)
* ACE4RL_14820 [tctD] => ACE4RL_02135 [tctA]/ACE4RL_14835 [tctA]; ACE4RL_06580 [tctB]/ACE4RL_14840 [tctB]; ACE4RL_06575 [tctC]/ACE4RL_14845 [tctC]
* ACE4RL_02200 [glnD] -> ACE4RL_12615 [glnB]
* ACE4RL_12615 [glnB] -> ACE4RL_12160 [glnL]
* ACE4RL_12160 [glnL] -> ntrC (phosphorylation)
* ntrC => glnA/ACE4RL_07175 [glnA]
* Nitrogen is linked to ACE4RL_12160 [glnL] and ACE4RL_12170 [ntrY] (relation type not given)
* ACE4RL_12170 [ntrY] -> ACE4RL_12175 [ntrX] (phosphorylation)
* Succinate/(S)-Malate/L-Aspartate is linked to ACE4RL_05530 [dctB] (relation type not given)
* ACE4RL_05530 [dctB] -> ACE4RL_05525 [dctD] (phosphorylation)
* ACE4RL_00700 [chvG] -> ACE4RL_00705 [chvI] (phosphorylation)
* the complex of ACE4RL_03470 [cheA]/ACE4RL_05785 [cheA] + ACE4RL_02950 [mcp] group (ACE4RL_02950 [mcp], ACE4RL_03520 [mcp], ACE4RL_03525 [mcp], ACE4RL_03540 [mcp], ACE4RL_03555 [mcp], ACE4RL_05775 [mcp], ACE4RL_14765 [mcp]) + ACE4RL_03475 [cheW] group (ACE4RL_03475 [cheW], ACE4RL_05770 [cheW], ACE4RL_05780 [cheW], ACE4RL_10175 [cheW]) -> ACE4RL_03465 [cheY] group (ACE4RL_03465 [cheY], ACE4RL_03515 [cheY], ACE4RL_05605 [cheY], ACE4RL_05790 [cheY], ACE4RL_16935 [cheY]); ACE4RL_03510 [cheB]/ACE4RL_05760 [cheB] (phosphorylation)
* ACE4RL_03510 [cheB]/ACE4RL_05760 [cheB] -| ACE4RL_02950 [mcp] group (demethylation)
* ACE4RL_03505 [cheR]/ACE4RL_05765 [cheR] -> ACE4RL_02950 [mcp] group (methylation)
* ACE4RL_15440 [divJ] -> ACE4RL_11875 [pleD]; ACE4RL_11870 [divK] (phosphorylation)
* ACE4RL_11870 [divK] -> ACE4RL_15095 [pleC]/ACE4RL_15175 [pleC]
* ACE4RL_11870 [divK] -| cckA (indirect effect)
* cckA -> chpT (phosphorylation)
* chpT -| cpdR (phosphorylation)
* chpT -> ctrA (phosphorylation)
* ACE4RL_15095 [pleC]/ACE4RL_15175 [pleC] -> ACE4RL_11875 [pleD] (phosphorylation)
* ACE4RL_11875 [pleD] is linked to 3',5'-Cyclic diGMP (relation type not given)
* ACE4RL_05800 [rpfG] ..> rpoN
* ACE4RL_01400 [regB] -> ACE4RL_01395 [regA] (phosphorylation)
* ACE4RL_01395 [regA] => ACE4RL_17615 [CYC]; petA; ACE4RL_07975 [CYTB]; ACE4RL_07980 [CYC1]; ACE4RL_15675 [cydA]; cydB; cydX

Genes:
* ACE4RL_00225: sensor histidine kinase [K07636; EC 2.7.13.3]
* phoB (ACE4RL_08680): (GenBank) phosphate regulon transcriptional regulator PhoB [K07657]
* ACE4RL_08705: PstS family phosphate ABC transporter substrate-binding protein [K02040]
* ACE4RL_15195: Do family serine endopeptidase [K04771; EC 3.4.21.107]
* motA (ACE4RL_08480): (GenBank) flagellar motor stator protein MotA [K02556]
* ACE4RL_14825: extracellular solute-binding protein [K07649; EC 2.7.13.3]
* ACE4RL_14820: response regulator transcription factor [K07774]
* ACE4RL_02135: tripartite tricarboxylate transporter permease [K07793]
* ACE4RL_14835: tripartite tricarboxylate transporter permease [K07793]
* ACE4RL_06580: tripartite tricarboxylate transporter TctB family protein [K07794]
* ACE4RL_14840: tripartite tricarboxylate transporter TctB family protein [K07794]
* ACE4RL_06575: tripartite tricarboxylate transporter substrate binding protein [K07795]
* ACE4RL_14845: Bug family tripartite tricarboxylate transporter substrate binding protein [K07795]
* ACE4RL_13660: COX15/CtaA family protein [K02259; EC 1.17.99.9]
* dnaA (ACE4RL_01470): (GenBank) chromosomal replication initiator protein DnaA [K02313]
* ACE4RL_00700: stimulus-sensing domain-containing protein [K14980; EC 2.7.13.3]
* ACE4RL_00705: response regulator transcription factor [K14981]
* ACE4RL_04955: response regulator [K07684]
* ACE4RL_02700: hypothetical protein [K02651]
* ACE4RL_04160: Flp family type IVb pilin [K02651]
* ACE4RL_17680: Flp family type IVb pilin [K02651]
* cpaB (ACE4RL_17670): (GenBank) Flp pilus assembly protein CpaB [K02279]
* ACE4RL_17665: type II and III secretion system protein family protein [K02280]
* ACE4RL_17660: CpaE family protein [K02282]
* ACE4RL_17655: CpaF family protein [K02283; EC 7.4.2.8]
* ACE4RL_17650: type II secretion system F family protein [K12510]
* ACE4RL_17645: type II secretion system F family protein [K12511]
* ACE4RL_00995: TadG family pilus assembly protein [K27080]
* ACE4RL_02200: [protein-PII] uridylyltransferase [K00990; EC 2.7.7.59]
* ACE4RL_12615: P-II family nitrogen regulator [K04751]
* ACE4RL_12160: nitrogen regulation protein NR(II) [K07708; EC 2.7.13.3]
* ntrC (ACE4RL_12165): (GenBank) nitrogen regulation protein NR(I) [K07712]
* ACE4RL_07175: glutamine synthetase family protein [K01915; EC 6.3.1.2]
* glnA (ACE4RL_12610): (GenBank) type I glutamate--ammonia ligase [K01915; EC 6.3.1.2]
* ACE4RL_12170: ATP-binding protein [K13598; EC 2.7.13.3]
* ACE4RL_12175: sigma-54-dependent transcriptional regulator [K13599]
* ACE4RL_00515: thiolase family protein [K00626; EC 2.3.1.9]
* ACE4RL_05210: acetyl-CoA C-acetyltransferase [K00626; EC 2.3.1.9]
* ACE4RL_14075: acetyl-CoA C-acetyltransferase [K00626; EC 2.3.1.9]
* ACE4RL_05530: ATP-binding protein [K10125; EC 2.7.13.3]
* ACE4RL_05525: sigma-54-dependent transcriptional regulator [K10126]
* rpoN (ACE4RL_01905): (GenBank) RNA polymerase factor sigma-54 [K03092]
* ACE4RL_03505: CheR family methyltransferase [K00575; EC 2.1.1.80]
* ACE4RL_05765: CheR family methyltransferase [K00575; EC 2.1.1.80]
* ACE4RL_02950: methyl-accepting chemotaxis protein [K03406]
* ACE4RL_03520: methyl-accepting chemotaxis protein [K03406]
* ACE4RL_03525: methyl-accepting chemotaxis protein [K03406]
* ACE4RL_03540: PAS domain-containing methyl-accepting chemotaxis protein [K03406]
* ACE4RL_03555: protoglobin domain-containing protein [K03406]
* ACE4RL_05775: methyl-accepting chemotaxis protein [K03406]
* ACE4RL_14765: methyl-accepting chemotaxis protein [K03406]
* ACE4RL_03475: chemotaxis protein CheW [K03408]
* ACE4RL_05770: chemotaxis protein CheW [K03408]
* ACE4RL_05780: chemotaxis protein CheW [K03408]
* ACE4RL_10175: chemotaxis protein CheW [K03408]
* ACE4RL_03470: chemotaxis protein CheW [K03407; EC 2.7.13.3]
* ACE4RL_05785: chemotaxis protein CheA [K03407; EC 2.7.13.3]
* ACE4RL_03465: response regulator [K03413]
* ACE4RL_03515: response regulator [K03413]
* ACE4RL_05605: PleD family two-component system response regulator [K03413]
* ACE4RL_05790: response regulator [K03413]
* ACE4RL_16935: response regulator [K03413]
* ACE4RL_03510: chemotaxis response regulator protein-glutamate methylesterase [K03412; EC 3.1.1.61, 3.5.1.44]
* ACE4RL_05760: chemotaxis response regulator protein-glutamate methylesterase [K03412; EC 3.1.1.61, 3.5.1.44]
* ACE4RL_15095: sensor histidine kinase [K07716; EC 2.7.13.3]
* ACE4RL_15175: sensor histidine kinase [K07716; EC 2.7.13.3]
* ACE4RL_11875: PleD family two-component system response regulator [K02488; EC 2.7.7.65]
* ACE4RL_15440: sensor histidine kinase [K11357; EC 2.7.13.3]
* ACE4RL_11870: response regulator [K11443]
* cckA (ACE4RL_09890): (GenBank) cell cycle histidine kinase CckA [K13587; EC 2.7.13.3]
* chpT (ACE4RL_05610): (GenBank) histidine phosphotransferase ChpT [K13588]
* ctrA (ACE4RL_05590): (GenBank) response regulator transcription factor CtrA [K13584]
* cpdR (ACE4RL_05075): (GenBank) cell cycle two-component system response regulator CpdR [K13589]
* ACE4RL_16865: sigma 54-interacting transcriptional regulator [K10912]
* ACE4RL_00480: TRAP transporter substrate-binding protein [K11688]
* ACE4RL_04945: TRAP transporter substrate-binding protein [K11688]
* ACE4RL_06220: TRAP transporter substrate-binding protein [K11688]
* ACE4RL_08275: TRAP transporter substrate-binding protein [K11688]
* ACE4RL_10970: TRAP transporter substrate-binding protein [K11688]
* ACE4RL_00490: TRAP transporter small permease [K11689]
* ACE4RL_04925: TRAP transporter small permease subunit [K11689]
* ACE4RL_04965: TRAP transporter small permease subunit [K11689]
* ACE4RL_06225: TRAP transporter small permease [K11689]
* ACE4RL_08270: TRAP transporter small permease subunit [K11689]
* ACE4RL_10975: TRAP transporter small permease [K11689]
* ACE4RL_00485: TRAP transporter large permease [K11690]
* ACE4RL_04930: TRAP transporter large permease subunit [K11690]
* ACE4RL_04960: TRAP transporter large permease subunit [K11690]
* ACE4RL_06230: TRAP transporter large permease [K11690]
* ACE4RL_08265: TRAP transporter large permease subunit [K11690]
* ACE4RL_10980: TRAP transporter large permease [K11690]
* ACE4RL_05670: sigma-54-dependent transcriptional regulator [K10943]
* ACE4RL_05800: HD domain-containing phosphohydrolase [K13815]
* ACE4RL_01400: ActS/PrrB/RegB family redox-sensitive histidine kinase [K15011; EC 2.7.13.3]
* ACE4RL_01395: ActR/PrrA/RegA family redox response regulator transcription factor [K15012]
* petA (ACE4RL_07970): (GenBank) ubiquinol-cytochrome c reductase iron-sulfur subunit [K00411; EC 7.1.1.8]
* ACE4RL_07975: cytochrome bc complex cytochrome b subunit [K00412]
* ACE4RL_07980: cytochrome c1 [K00413]
* ACE4RL_17615: c-type cytochrome [K08738]
* ACE4RL_15675: cytochrome ubiquinol oxidase subunit I [K00425; EC 7.1.1.7]
* cydB (ACE4RL_15670): (GenBank) cytochrome d ubiquinol oxidase subunit II [K00426; EC 7.1.1.7]
* cydX (ACE4RL_15665): (GenBank) cytochrome bd-I oxidase subunit CydX [K00424; EC 7.1.1.7]
* ACE4RL_13020: TolC family outer membrane protein [K12340]
* ACE4RL_13680: polysaccharide biosynthesis/export family protein [K01991]
* ACE4RL_13675: GumC family protein [K16692; EC 2.7.10.3]
